Organism: Bos taurus

Inferred computationally, by protein orthology, from the curated human pathway; names of forms and residue numbers follow that pathway's proteins.

Steps in order:

(1) Recruitment of ZAP-70 to phosphorylated ITAMs
Inputs: ZAP70 [cytosol] + Antigen-bearing MHC Class II: TCR with phosphorylated ITAMs:CD4 [plasma membrane]
Outputs: ZAP-70 bound to phosphorylated ITAM motifs [plasma membrane]
Where:
  Antigen-bearing MHC Class II: TCR with phosphorylated ITAMs:CD4 = complex of CD4, T-cell receptor complex with phosphorylated ITAMs, MHC Class II bearing antigen peptide, phospho-LCK {O4'-phospho-L-tyrosine at 394}
  T-cell receptor complex with phosphorylated ITAMs = complex of CD3 epsilon: CD3 gamma with phosphorylated ITAM, p-6Y-CD247 dimer, T-cell receptor, CD3 epsilon: CD3 delta with phosphorylated ITAMs
  CD3 epsilon: CD3 gamma with phosphorylated ITAM = complex of phospho-CD3E, phospho-CD3G
  phospho-CD3E: with O4'-phospho-L-tyrosine at 188, O4'-phospho-L-tyrosine at 199
  phospho-CD3G: with O4'-phospho-L-tyrosine at 160, O4'-phospho-L-tyrosine at 171
  p-6Y-CD247 dimer = complex of 2 phospho-CD247
  phospho-CD247: with O4'-phospho-L-tyrosine at 72, O4'-phospho-L-tyrosine at 83, O4'-phospho-L-tyrosine at 111, O4'-phospho-L-tyrosine at 123, O4'-phospho-L-tyrosine at 142, O4'-phospho-L-tyrosine at 153
  T-cell receptor = complex of TCR chain beta, TCR chain alpha
  TCR chain beta = any of Homologues of TCRB, TRBV12-3
  Homologues of TCRB = any of A0A3Q1LZ56, E1BLJ5
  TCR chain alpha = any of F1MC47, A0A3Q1M3D2, T-cell receptor alpha chain V region PY14 precursor homologue F1MBP3, A0A3Q1MT21
  CD3 epsilon: CD3 delta with phosphorylated ITAMs = complex of phospho-CD3E, phospho-CD3D
  phospho-CD3D: with O4'-phospho-L-tyrosine at 149, O4'-phospho-L-tyrosine at 160
  MHC Class II bearing antigen peptide = complex of MHC class II alpha/beta dimer, MHC class II epitopes
  MHC class II alpha/beta dimer = complex of HLA II alpha chain, HLA II beta chain
  HLA II alpha chain = any of Homologues of HLA class II histocompatibility antigen, DQ, BOLA-DQA1(24-254), BOLA-DRA
  Homologues of HLA class II histocompatibility antigen, DQ = any of BOLA-DQA1(24-255), BOLA-DYA, BOLA-DQA5 (BOLA-DQA2)
  HLA II beta chain = any of HLA class II histocompatibility antigen, DQ homologue F1N610, Homologues of HLA class II histocompatibility antigen, DQ beta 2 chain, Homologues of HLA class II histocompatibility antigen, DR beta 4 chain, HLA class II histocompatibility antigen, DR beta 4 chain homologue A0A3Q1MUX0
  Homologues of HLA class II histocompatibility antigen, DQ beta 2 chain = any of HLA class II histocompatibility antigen, DQ beta 2 chain homologue F1N610, BOLA-DQB1, BoLA-DIB (BOLA-DYB)
  Homologues of HLA class II histocompatibility antigen, DR beta 4 chain = any of BOLA-DRB2, HLA class II histocompatibility antigen, DR beta 4 chain homologue A0A3Q1MI49, HLA class II histocompatibility antigen, DR beta 4 chain homologue A0A3Q1MUX0, BOLA-DRB3
  ZAP-70 bound to phosphorylated ITAM motifs = complex of ZAP70, Antigen-bearing MHC Class II: TCR with phosphorylated ITAMs:CD4
References, PMID: 12485116, 9850860, 8520027
Follows, from another pathway: Phosphorylation of ITAM motifs in CD3 complexes
Next: step 2

(2) Phosphorylation of ZAP-70 by Lck
Inputs: ZAP-70 bound to phosphorylated ITAM motifs [plasma membrane] + ATP [cytosol]
Outputs: ADP [cytosol] + phospho tyrosine ZAP-70 [plasma membrane]
Catalyst: Antigen-bearing MHC Class II :TCR complex:CD4: Lck phosphorylated at Tyr394 [plasma membrane], protein tyrosine kinase activity (EC 2.7.10.2)
Where:
  phospho tyrosine ZAP-70 = complex of Antigen-bearing MHC Class II: TCR with phosphorylated ITAMs:CD4, p-Y493-ZAP70
  p-Y493-ZAP70: with O4'-phospho-L-tyrosine at 493
  Antigen-bearing MHC Class II :TCR complex:CD4: Lck phosphorylated at Tyr394 = complex of CD4, MHC Class II bearing antigen peptide, T-cell receptor complex, phospho-LCK {O4'-phospho-L-tyrosine at 394}
  T-cell receptor complex = complex of 2 CD247-1, T-cell receptor, CD3 epsilon gamma, CD3 epsilon delta
  CD3 epsilon gamma = complex of CD3G, CD3E
  CD3 epsilon delta = complex of CD3D, CD3E
References, PMID: 9850860, 8520027, 10202147
Next: step 4, step 3

(3) PTPN22 dephosphorylates ZAP70
Inputs: H2O [cytosol] + phospho tyrosine ZAP-70 [plasma membrane]
Outputs: Pi [cytosol] + ZAP-70 bound to phosphorylated ITAM motifs [plasma membrane]
Catalyst: PTPN22 [cytosol], protein tyrosine phosphatase activity (EC 3.1.3.48)
References, PMID: 16461343
Follows, from another pathway: PTPN22 dissociates from CSK

(4) Activation of ZAP-70
Inputs: phospho tyrosine ZAP-70 [plasma membrane] + ATP [cytosol]
Outputs: ADP [cytosol] + Activated ZAP-70 [plasma membrane]
Catalyst: phospho tyrosine ZAP-70 [plasma membrane], protein tyrosine kinase activity (active unit: p-Y493-ZAP70) (EC 2.7.10.2)
Where:
  Activated ZAP-70 = complex of Antigen-bearing MHC Class II: TCR with phosphorylated ITAMs:CD4, p-Y315,Y493-ZAP70
  p-Y315,Y493-ZAP70: with O4'-phospho-L-tyrosine at 493, O4'-phospho-L-tyrosine at 315
References, PMID: 9850860, 8520027, 10202147
Leads on, in another pathway, to: Phosphorylation of TBSMs in LAT

Members (26): A0A3Q1LZ56, A0A3Q1M3D2, A0A3Q1MI49, A0A3Q1MT21, A0A3Q1MUX0, A0A3Q1MYX4, BOLA-DQA1, BOLA-DQA2, BOLA-DQB1, BOLA-DRA, BOLA-DRB2, BOLA-DRB3, BOLA-DYA, BOLA-DYB, CD247, CD3D, CD3E, CD3G, CD4, E1BLJ5, F1MBP3, F1MC47, F1N610, LCK, PTPN22, ZAP70

These steps make up the pathway: Translocation of ZAP-70 to Immunological synapse
Reactome R-BTA-202430

Parent pathway: TCR signaling

References, PMID: 10375551